# Phytohormone action > ethylene > perception and signal transduction > receptor regulatory factor (TRP1)

Organism: Trifolium pratense
Source: MapMan bin assignment (PLAZA 5.0)

Genes assigned to this bin (2):
- TPR.G35554
- TPR.G23301

Identifier: 11.5.2.3
Parent bin: Phytohormone action > ethylene > perception and signal transduction
